Entner-Doudoroff pathway in Tsukamurella paurometabola DSM 20162

Class: Carbohydrate metabolism. Proteins placed by automatic annotation (unreviewed entries).

Member: phosphogluconate dehydratase (EC 4.2.1.12). Genes: edd (Tpau_4208, D5UP67)
  6-phospho-D-gluconate = 2-dehydro-3-deoxy-6-phospho-D-gluconate + H2O [RHEA:17277]
